# CD58
Organism: Homo sapiens
Evidence: text mining, prediction, high-throughput screens or automatic expansion of pathway diagrams; not curated as such by hand
Identifier: P19256
Protein name: Lymphocyte function-associated antigen 3

Text-mined or predicted regulation:
1. TP53 (Cellular tumor antigen p53) induces transcription of CD58 [ExTRI, GEREDB; PMID 11812190, 12553064]
2. ESR1 (Estrogen receptor) regulates transcription of CD58 [HTRIdb, PAZAR, DoRothEA confidence D; PMID 18414489]
3. Transcription factors without a cited paper, each regulates transcription of CD58: CEBPA, CTCF, E2F4, EGR1, FOS, FOXA1, GATA2, GATA3, HNF4A, MITF, PRDM14, STAT1, TAL1, TFAP2C, ZNF263 [PAZAR, DoRothEA confidence D]; E2F1 [ENCODE-proximal]; ETS1 [ARACNe-GTEx, PAZAR, DoRothEA confidence D]; HINFP, ZBED1, ZNF639 [ReMap, DoRothEA confidence D]; TFAP2A [RegNetwork, TRED, DoRothEA confidence D]